Gut microbiome atlas model msp_0304: Phenylalanine metabolism
Organism: unclassified Bacteroidales [Alistipes] sp. CAG:514 (metagenomic species pangenome msp_0304)
7 reactions.
The model file names no subsystems; reactions are grouped by the subsystem or pathway that their identifiers have in BiGG, VMH, KEGG or MetaCyc, so a group may be only a fragment of its pathway.

1. acetaldehyde:NAD+ oxidoreductase (CoA-acetylating) (rxn00171), EC 1.2.1.10
   NAD + CoA + Acetaldehyde → NADH + Acetyl-CoA + H+  (cytosol)

2. L-Phenylalanine:2-oxoglutarate aminotransferase (rxn00493), EC 2.6.1.1, 2.6.1.1, 2.6.1.9, 2.6.1.5, 2.6.1.57, 2.6.1.58, 2.6.1.9
   2-Oxoglutarate + L-Phenylalanine ⇌ L-Glutamate + Phenylpyruvate  (cytosol)

3. 4-hydroxy-2-oxopentanoate pyruvate-lyase (rxn00540), EC 4.1.3.39
   Pyruvate + Acetaldehyde ⇌ 4-Hydroxy-2-oxovalerate  (cytosol)

4. N-Benzoylglycine amidohydrolase (rxn01037), EC 3.5.1.32
   H2O + Hippurate ⇌ Glycine + Benzoate  (cytosol)

5. S-Adenosyl-L-methionine:caffeoyl-CoA 3-O-methyltransferase (rxn01426), EC 2.1.1.104
   S-Adenosyl-L-methionine + Caffeoyl-CoA → S-Adenosyl-homocysteine + H+ + Feruloyl-CoA  (cytosol)

6. 2-oxopent-4-enoate hydratase (rxn01893), EC 4.2.1.80
   H2O + Oxopent-4-enoate → 4-Hydroxy-2-oxovalerate  (cytosol)

7. (3S)-3-hydroxyacyl-CoA hydro-lyase (rxn04751), EC 4.2.1.17
   H2O + 5-Carboxy-2-pentenoyl-CoA → (3S)-3-Hydroxyadipyl-CoA  (cytosol)